Pathway: FoxO signaling pathway - Crotalus tigris (Tiger rattlesnake)
KEGG pathway ctig04068
Organism: Crotalus tigris (Tiger rattlesnake) (Eukaryotes > Animals > Reptiles > Squamata)
Derived from the reference map by orthology, which does not show that the pathway is active here.
Class: Environmental Information Processing > Signal transduction

The forkhead box O (FOXO) family of transcription factors regulates the expression of genes in cellular physiological events including apoptosis, cell-cycle control, glucose metabolism, oxidative stress resistance, and longevity. A central regulatory mechanism of FOXO proteins is phosphorylation by the serine-threonine kinase Akt/protein kinase B (Akt/PKB), downstream of phosphatidylinositol 3-kinase (PI3K), in response to insulin or several growth factors. Phosphorylation at three conserved residues results in the export of FOXO proteins from the nucleus to the cytoplasm, thereby decreasing expression of FOXO target genes. In contrast, the stress-activated c-Jun N-terminal kinase (JNK) and the energy sensing AMP-activated protein kinase (AMPK), upon oxidative and nutrient stress stimuli phosphorylate and activate FoxOs. Aside from PKB, JNK and AMPK, FOXOs are regulated by multiple players through several post-translational modifications, including phosphorylation, but also acetylation, methylation and ubiquitylation.

Interactions and regulation (reference wiring, genes placed by orthology)
- Key: -> activation, -| inhibition, => induced expression, =| repressed expression, --- binding, -+- dissociation, ..> indirect effect, -/- lost interaction, ... state change.
- TGFB1 group (TGFB1, TGFB2, TGFB3, 120297457 [TGFB2], 120317025 [TGFB2]) -> TGFBR1/TGFBR2/120299217 [TGFBR2]
- TGFBR1/TGFBR2/120299217 [TGFBR2] -> SMAD3
- ADP -> STK11
- STK11 -> PRKAA2 group (PRKAA2, PRKAA1, PRKAB2, PRKAB1, PRKAG1, PRKAG2, PRKAG3); FOXO1 group (FOXO1, FOXO3, FOXO4, FOXO6) (phosphorylation)
- PRKAA2 group -> FOXO1 group (phosphorylation)
- AMP -> STK11
- SMAD4 -> SMAD3
- MAPK9/MAPK8/120307740 [JNK] -> FOXO1 group (phosphorylation)
- STK4 -> FOXO1 group (phosphorylation)
- NLK/120302219 [NLK] -| FOXO1 group (phosphorylation)
- IGF1 -> IGF1R
- IGF1R -> IRS1 group (IRS1, IRS2, IRS4, 120299722 [IRS1])
- IRS1 group -> PIK3CB group (PIK3CB, PIK3CA, PIK3CD, PIK3R2, PIK3R1, 120299739 [PIK3CA_B_D], 120297322 [PIK3R1_2_3])
- PIK3CB group -> Phosphatidylinositol-3,4,5-trisphosphate
- Phosphatidylinositol-3,4,5-trisphosphate -> PDPK1
- PDPK1 -> CHUK/IKBKB; AKT1/AKT2/AKT3; SGK1/SGK2/120304549 [SGK3] (phosphorylation)
- SGK1/SGK2/120304549 [SGK3] -| FOXO1 group (phosphorylation)
- AKT1/AKT2/AKT3 -> CHUK/IKBKB (phosphorylation)
- AKT1/AKT2/AKT3 -| FOXO1 group (phosphorylation)
- CHUK/IKBKB -| FOXO1 group (phosphorylation)
- CHUK/IKBKB -| PTEN
- PTEN -| Phosphatidylinositol-3,4,5-trisphosphate (dephosphorylation)
- 120311349 [INS] -> INSR
- INSR -> IRS1 group
- SETD7 -| FOXO1 group (methylation)
- L-Glutamate -> GRM1
- GRM1 --- HOMER3 group (HOMER3, HOMER1, HOMER2, 120299614 [HOMER]); AGAP2
- HOMER3 group -> PIK3CB group (indirect effect)
- AGAP2 -> PIK3CB group (indirect effect)
- IL6 -> STAT3 (indirect effect)
- STAT3 -> FOXO1 group
- IL10 -> STAT3 (indirect effect)
- 120304634 [CSNK1E]/120313050 [CSNK1E] -> FOXO1 group (phosphorylation)
- MAPK13 group (MAPK13, MAPK14, MAPK11, MAPK12) -> FOXO1 group (phosphorylation)
- CDK2 -| FOXO1 group (phosphorylation)
- PRMT1 -> FOXO1 group (methylation)
- USP7 -| FOXO1 group
- FOXO1 group => CCNB1/CCNB3; CCND1; CCNG2; CDKN2D; CDKN1A/120313065 [CDKN1A]; CDKN1B; RBL2; PLK1 group (PLK1, PLK2, PLK3, PLK4); GADD45B/GADD45A/GADD45G; FASLG; BCL2L11; TNFSF10; BCL6; BNIP3; ATG12; GABARAPL2/GABARAP; 120314105 [katE]/120314106 [katE]; SOD2; ATM; PCK2/PCK1; G6PC1 group (G6PC1, G6PC3, 120301022 [G6PC], 120301023 [G6PC]); IL7R; KLF2; S1PR1/S1PR4; RAG1/RAG2; FBXO25/FBXO32
- EGF -> EGFR
- EGFR -> GRB2
- GRB2 -> SOS1/SOS2
- SOS1/SOS2 -> HRAS group (HRAS, KRAS, NRAS, 120304533 [KRAS])
- HRAS group -> BRAF/RAF1/ARAF
- BRAF/RAF1/ARAF -> MAP2K1/MAP2K2 (phosphorylation)
- MAP2K1/MAP2K2 -> MAPK1/120304407 [ERK] (phosphorylation)
- MAPK1/120304407 [ERK] -| FOXO1 group (phosphorylation)

Genes
- 120299739: phosphatidylinositol 4,5-bisphosphate 3-kinase catalytic subunit alpha isoform-like isoform X1 [K00922; EC 2.7.1.153]
- PIK3CB (120308507): phosphatidylinositol 4,5-bisphosphate 3-kinase catalytic subunit beta isoform isoform X1 [K00922; EC 2.7.1.153]
- PIK3CA (120313478): phosphatidylinositol 4,5-bisphosphate 3-kinase catalytic subunit alpha isoform [K00922; EC 2.7.1.153]
- PIK3CD (120319021): phosphatidylinositol 4,5-bisphosphate 3-kinase catalytic subunit delta isoform isoform X1 [K00922; EC 2.7.1.153]
- G6PC1 (120297998): glucose-6-phosphatase [K01084; EC 3.1.3.9]
- 120301022: glucose-6-phosphatase-like [K01084; EC 3.1.3.9]
- 120301023: glucose-6-phosphatase-like [K01084; EC 3.1.3.9]
- G6PC3 (120313693): glucose-6-phosphatase 3 isoform X1 [K01084; EC 3.1.3.9]
- PTEN (120311920): phosphatidylinositol 3,4,5-trisphosphate 3-phosphatase and dual-specificity protein phosphatase PTEN isoform X1 [K01110; EC 3.1.3.16, 3.1.3.48, 3.1.3.67]
- PCK2 (120305783): phosphoenolpyruvate carboxykinase [GTP], mitochondrial [K01596; EC 4.1.1.32]
- PCK1 (120307935): phosphoenolpyruvate carboxykinase, cytosolic [GTP] [K01596; EC 4.1.1.32]
- CDK2 (120300596): cyclin-dependent kinase 2 [K02206; EC 2.7.11.22]
- 120297322: phosphoinositide-3-kinase regulatory subunit alpha/beta/delta [K02649]
- PIK3R2 (120305981): phosphatidylinositol 3-kinase regulatory subunit beta isoform X1 [K02649]
- PIK3R1 (120318076): phosphatidylinositol 3-kinase regulatory subunit alpha isoform X1 [K02649]
- HRAS (120302590): GTPase HRas [K02833]
- SOS1 (120297810): son of sevenless [K03099]
- SOS2 (120301817): son of sevenless [K03099]
- 120314105: catalase-like isoform X1 [K03781; EC 1.11.1.6]
- 120314106: catalase-like [K03781; EC 1.11.1.6]
- SKP2 (120310021): F-box and leucine-rich repeat protein 1 (S-phase kinase-associated protein 2) [K03875]
- S1PR1 (120310252): sphingosine 1-phosphate receptor 1 [K04288]
- S1PR4 (120297090): sphingosine 1-phosphate receptor 4 [K04293]
- EGF (120305920): epidermal growth factor [K04357]
- EGFR (120305219): epidermal growth factor receptor isoform X1 [K04361; EC 2.7.10.1]
- GRB2 (120307788): growth factor receptor-bound protein 2 [K04364]
- BRAF (120316323): serine\/threonine-protein kinase B-raf isoform X1 [K04365; EC 2.7.11.1]
- RAF1 (120307629): RAF proto-oncogene serine/threonine-protein kinase isoform X1 [K04366; EC 2.7.11.1]
- MAP2K1 (120320137): dual specificity mitogen-activated protein kinase kinase 1 [K04368; EC 2.7.12.2]
- MAP2K2 (120305410): dual specificity mitogen-activated protein kinase kinase 2 [K04369; EC 2.7.12.2]
- MAPK1 (120303124): mitogen-activated protein kinase 1 [K04371; EC 2.7.11.24]
- 120304407: mitogen-activated protein kinase 1-like [K04371; EC 2.7.11.24]
- 120299217: TGF-beta receptor type-2-like [K04388; EC 2.7.11.30]
- TGFBR2 (120308137): TGF-beta receptor type-2 isoform X1 [K04388; EC 2.7.11.30]
- FASLG (120300257): tumor necrosis factor ligand superfamily member 6 isoform X1 [K04389]
- GADD45B (120299524): growth arrest and DNA-damage-inducible protein [K04402]
- GADD45A (120301616): growth arrest and DNA-damage-inducible protein [K04402]
- GADD45G (120316150): growth arrest and DNA-damage-inducible protein [K04402]
- STK4 (120311618): serine/threonine-protein kinase 4 isoform X1 [K04411]
- 120307740: mitogen-activated protein kinase 10 isoform X1 [K04440; EC 2.7.11.24]
- MAPK9 (120317739): mitogen-activated protein kinase 9 isoform X1 [K04440; EC 2.7.11.24]
- MAPK8 (120319588): mitogen-activated protein kinase 8 isoform X1 [K04440; EC 2.7.11.24]
- MAPK13 (120298965): mitogen-activated protein kinase 13 [K04441; EC 2.7.11.24]
- MAPK14 (120298976): mitogen-activated protein kinase 14 isoform X1 [K04441; EC 2.7.11.24]
- MAPK11 (120306032): mitogen-activated protein kinase 11 isoform X1 [K04441; EC 2.7.11.24]
- MAPK12 (120306038): mitogen-activated protein kinase 12 isoform X1 [K04441; EC 2.7.11.24]
- AKT1 (120312169): RAC-alpha serine/threonine-protein kinase isoform X1 [K04456; EC 2.7.11.1]
- AKT2 (120316371): RAC-beta serine/threonine-protein kinase isoform X1 [K04456; EC 2.7.11.1]
- AKT3 (120318620): RAC-gamma serine/threonine-protein kinase isoform X1 [K04456; EC 2.7.11.1]
- CHUK (120309925): inhibitor of nuclear factor kappa-B kinase subunit alpha [K04467; EC 2.7.11.10]
- 120302219: serine/threonine-protein kinase NLK2-like [K04468; EC 2.7.11.24]
- NLK (120307143): serine/threonine-protein kinase NLK isoform X1 [K04468; EC 2.7.11.24]
- EP300 (120304682): histone acetyltransferase p300 [K04498; EC 2.3.1.48]
- CREBBP (120315672): CREB-binding protein isoform X1 [K04498; EC 2.3.1.48]
- SMAD4 (120296769): mothers against decapentaplegic homolog 4 isoform X1 [K04501]
- CCND1 (120316170): G1/S-specific cyclin-D1 isoform X1 [K04503]
- 120311349: insulin [K04526]
- INSR (120305990): insulin receptor [K04527; EC 2.7.10.1]
- SOD2 (120314812): superoxide dismutase [Mn], mitochondrial isoform X1 [K04564; EC 1.15.1.1]
- GRM1 (120309532): metabotropic glutamate receptor 1 [K04603]
- TGFBR1 (120310061): TGF-beta receptor type-1 isoform X1 [K04674; EC 2.7.11.30]
- STAT3 (120309722): signal transducer and activator of transcription 3 isoform X1 [K04692]
- TNFSF10 (120305867): tumor necrosis factor ligand superfamily member 10 [K04721]
- ATM (120298482): serine-protein kinase ATM isoform X1 [K04728; EC 2.7.11.1]
- IL7R (120310016): interleukin-7 receptor subunit alpha isoform X1 [K05072]
- IGF1R (120316466): insulin-like growth factor 1 receptor isoform X1 [K05087; EC 2.7.10.1]
- IL6 (120307373): interleukin-6 isoform X1 [K05405]
- IL10 (120297448): interleukin-10 [K05443]
- IGF1 (120305865): insulin-like growth factor 1 [K05459]
- CCNB1 (120303845): G2/mitotic-specific cyclin-B1 [K05868]
- PDPK1 (120313560): 3-phosphoinositide-dependent protein kinase 1 [K06276; EC 2.7.11.1]
- CDKN2D (120317597): cyclin-dependent kinase inhibitor 2D [K06623]
- CDKN1B (120313063): cyclin-dependent kinase inhibitor 1B [K06624]
- CDKN1A (120298948): cyclin-dependent kinase inhibitor 1A [K06625]
- 120313065: cyclin-dependent kinase inhibitor 1A [K06625]
- PLK1 (120310832): serine\/threonine-protein kinase PLK1 [K06631; EC 2.7.11.21]
- MDM2 (120308446): E3 ubiquitin-protein ligase Mdm2 isoform X1 [K06643; EC 2.3.2.27]
- IRS2 (120300362): insulin receptor substrate 2 [K07187]
- IRS4 (120310372): insulin receptor substrate 4 [K07187]
- SLC2A4 (120305699): MFS transporter, SP family, solute carrier family 2 (facilitated glucose transporter), member 4 [K07191]
- PRKAA2 (120297379): 5'-AMP-activated protein kinase catalytic subunit alpha-2 [K07198; EC 2.7.11.31]
- PRKAA1 (120302837): 5'-AMP-activated protein kinase catalytic subunit alpha-1 isoform X1 [K07198; EC 2.7.11.31]
- PRKAB2 (120300204): 5'-AMP-activated protein kinase, regulatory beta subunit [K07199]
- PRKAB1 (120303281): 5'-AMP-activated protein kinase, regulatory beta subunit [K07199]
- PRKAG1 (120300562): 5'-AMP-activated protein kinase, regulatory gamma subunit [K07200]
- PRKAG2 (120310216): 5'-AMP-activated protein kinase, regulatory gamma subunit [K07200]
- PRKAG3 (120318340): 5'-AMP-activated protein kinase, regulatory gamma subunit [K07200]
- FOXO1 (120312510): forkhead box protein O1 [K07201]
- IKBKB (120318799): inhibitor of nuclear factor kappa-B kinase subunit beta [K07209; EC 2.7.11.10]
- STK11 (120297051): serine/threonine-protein kinase STK11 [K07298; EC 2.7.11.1]
- 120304533: GTPase KRas [K07827]
- KRAS (120309804): GTPase KRas isoform X1 [K07827]
- NRAS (120314134): GTPase NRas [K07828]
- ATG12 (120298231): ubiquitin-like protein ATG12 [K08336]
- GABARAPL2 (120302524): gamma-aminobutyric acid receptor-associated protein-like 2 isoform X1 [K08341]
- GABARAP (120305696): GABA(A) receptor-associated protein [K08341]
- ARAF (120306657): serine\/threonine-protein kinase A-Raf isoform X1 [K08845; EC 2.7.11.1]
- PLK2 (120313386): serine\/threonine-protein kinase PLK2 [K08861; EC 2.7.11.21]
- PLK3 (120310809): serine\/threonine-protein kinase PLK3 [K08862; EC 2.7.11.21]
- PLK4 (120300199): serine\/threonine-protein kinase PLK4 isoform X1 [K08863; EC 2.7.11.21]
- 120304634: casein kinase I [K08960; EC 2.7.11.1]
- 120313050: casein kinase I-like [K08960; EC 2.7.11.1]
- FOXG1 (120319473): forkhead box protein G1 [K09385]
- FOXO3 (120311535): forkhead box protein O3 isoform X1 [K09408]
- CCNG2 (120296748): cyclin G2 [K10146]
- FBXO25 (120298630): F-box protein 25/32 [K10305]
- FBXO32 (120315455): F-box protein 25/32 [K10305]
- RAG1 (120301921): V(D)J recombination-activating protein 1 [K10628; EC 2.3.2.27]
- RAG2 (120301922): recombination-activating protein 2 [K10988]
- SIRT1 (120299640): NAD-dependent protein deacetylase sirtuin-1 [K11411; EC 2.3.1.286]
- SETD7 (120308391): histone-lysine N-methyltransferase SETD7 isoform X1 [K11431; EC 2.1.1.364]
- PRMT1 (120304543): protein arginine N-methyltransferase 1 isoform X1 [K11434; EC 2.1.1.319]
- USP7 (120310868): ubiquitin carboxyl-terminal hydrolase 7 [K11838; EC 3.4.19.12]
- FOXO4 (120313199): forkhead box protein O4 [K12358]
- SGK1 (120299136): serine\/threonine-protein kinase Sgk1 isoform X1 [K13302; EC 2.7.11.1]
- SGK2 (120299154): serine\/threonine-protein kinase Sgk2 isoform X1 [K13303; EC 2.7.11.1]
- 120304549: serine\/threonine-protein kinase Sgk3 [K13304; EC 2.7.11.1]
- TGFB1 (120319885): transforming growth factor beta-1 proprotein [K13375]
- 120297457: transforming growth factor beta-2 [K13376]
- TGFB2 (120306706): transforming growth factor beta-2 proprotein [K13376]
- 120317025: transforming growth factor beta-2 [K13376]
- TGFB3 (120311758): transforming growth factor beta-3 proprotein [K13377]
- HOMER3 (120298599): homer [K15010]
- 120299614: homer [K15010]
- HOMER1 (120312304): homer [K15010]
- HOMER2 (120315090): homer [K15010]
- BNIP3 (120305494): BCL2/adenovirus E1B 19 kDa protein-interacting protein 3 [K15464]
- BCL6 (120296638): B-cell lymphoma 6 protein isoform X1 [K15618]
- 120299722: insulin receptor substrate 1 [K16172]
- IRS1 (120311443): insulin receptor substrate 1 [K16172]
- RBL2 (120312111): retinoblastoma-like protein 2 isoform X1 [K16332]
- BCL2L11 (120297802): Bcl-2-like protein 11 [K16341]
- KLF2 (120305961): Krueppel-like factor 2 [K17845]
- FOXO6 (120305899): forkhead box protein O6 [K17847]
- AGAP2 (120309966): Arf-GAP with GTPase, ANK repeat and PH domain-containing protein 2 [K17848]
- CCNB3 (120313233): G2/mitotic-specific cyclin-B3 [K21771]
- SMAD3 (120320154): mothers against decapentaplegic homolog 3 [K23605]
